S-adenosyl-L-methionine biosynthesis in Moraxella catarrhalis

Class: Amino-acid biosynthesis. Proteins placed by automatic annotation (unreviewed entries).

Sub-pathway: S-adenosyl-L-methionine from L-methionine
Step 1 of 1: methionine adenosyltransferase (EC 2.5.1.6). Genes: metK (AO384_0699, A0A198UPY7), metK (EJK53_0692, A0A3A9Q4B3)
  L-methionine + ATP + H2O = S-adenosyl-L-methionine + phosphate + diphosphate [RHEA:21080]
